Organism: Dioscorea rotundata
Source: DrotundataCyc enzyme list, placed on PMN pathways by enzyme name (computationally predicted pathway/genome database)

Steps:
1. a (2R,3S,4S)-leucoanthocyanidin + 2-oxoglutarate + dioxygen => a (4S)- 2,3-dehydroflavan-3,4-diol + succinate + CO2 + H2O (EC 1.14.20.4)
   enzyme: Anthocyanidin synthase, encoded by DRNTG_33338, DRNTG_16282, DRNTG_16283, DRNTG_16285, DRNTG_20807, DRNTG_06639, DRNTG_27712, DRNTG_27713, DRNTG_27714, DRNTG_27715, DRNTG_29333
2. a (4S)- 2,3-dehydroflavan-3,4-diol + H+ => an anthocyanidin with a 3-hydroxy group + H2O (spontaneous)
3. an anthocyanidin with a 3-hydroxy group + 2 NAD(P)H + H+ => a (2R,3R)-flavan-3-ol + 2 NAD(P)+ (EC 1.3.1.77)
   enzyme: anthocyanidin reductase, encoded by DRNTG_08404, DRNTG_08405, DRNTG_08408
4. a (2R,3R)-flavan-3-ol + UDP-α-D-glucose => a (2R,3R)-flavan-3-ol-3'-O-glucoside + UDP + H+ (EC 2.4.1)
   no enzyme is linked to this step in the database
5. a (2R,3S,4S)-leucoanthocyanidin + NADPH + H+ => a (2R,3S)-flavan-3-ol + NADP+ + H2O (EC 1.17.1.3)
   enzyme: leucoanthocyanidin reductase, encoded by DRNTG_16917
6. a (2R,3S)-flavan-3-ol + UDP-α-D-glucose => a (2R,3S)-flavan-3-ol-3'-O-glucoside + UDP + H+ (EC 2.4.1)
   no enzyme is linked to this step in the database
7. a (2R,3R)-flavan-3-ol-3'-O-glucoside + a (2R,3S)-flavan-3-ol-3'-O-glucoside + dioxygen => a proanthocyanidin + 2 H2O + 2 β-D-glucopyranose
   no enzyme is linked to this step in the database
   follows step 4

Genes (15): DRNTG_33338, DRNTG_16282, DRNTG_16283, DRNTG_16285, DRNTG_20807, DRNTG_06639, DRNTG_27712, DRNTG_27713, DRNTG_27714, DRNTG_27715, DRNTG_29333, DRNTG_08404, DRNTG_08405, DRNTG_08408, DRNTG_16917

Pathway name: proanthocyanidins biosynthesis from flavanols

Identifier: PWY-641
Pathway class: Proanthocyanidin Biosynthesis
Linked pathways: an anthocyanidin -> anthocyanin biosynthesis; (2R,3S,4S)-leucocyanidin -> leucopelargonidin and leucocyanidin biosynthesis; (2R,3S,4S)-leucopelargonidin -> leucopelargonidin and leucocyanidin biosynthesis
Evidence in the reference record: experimental
References: PMID 12376625, 12368498, 11549766, 11283341

Summary (from the reference record of this pathway):
Proanthocyanin biosynthesis occurs in Arabidopsis mainly in the seed coat. Proanthocyanidin is a condensed tannin, or polymeric flavonol.
